Glyoxylate cycle in Allostigmatella erecta

Class: Carbohydrate metabolism. Proteins placed by automatic annotation (unreviewed entries).

Sub-pathway: (S)-malate from isocitrate
Step 2 of 2: malate synthase (EC 2.3.3.9). Genes: SAMN05443639_104252 (A0A1I0GZV4)
  glyoxylate + acetyl-CoA + H2O = (S)-malate + CoA + H(+) [RHEA:18181]
